Inflorescence development

Organism: Oryza punctata
Source: Plant Reactome R-OPU-8934088; GO: inflorescence development (GO:0010229)

Inferred computationally, by protein orthology, from the curated rice pathway; names of forms and residue numbers follow that pathway's proteins.

Parent pathway: Reproductive structure development
Contains the pathways:
- Long day regulated expression of florigens
- Short day regulated expression of florigens
- Transition from vegetative to reproductive shoot apical meristem

Participating genes (sub-pathways included) (45): OPUNC01G05160, OPUNC01G28450, OPUNC02G03280, OPUNC02G21570, OPUNC02G28370, OPUNC02G31500, OPUNC02G32890, OPUNC03G00880, OPUNC03G01630, OPUNC03G03660, OPUNC03G04910, OPUNC03G12930, OPUNC03G14340, OPUNC03G28800, OPUNC03G29730, OPUNC03G31590, OPUNC03G32190, OPUNC03G34060, OPUNC03G36030, OPUNC04G21410, OPUNC04G24900, OPUNC05G19030, OPUNC05G21740, OPUNC05G25830, OPUNC06G03590, OPUNC06G03600, OPUNC06G06050, OPUNC06G10200, OPUNC06G10220, OPUNC07G00470, OPUNC07G08790, OPUNC07G24010, OPUNC07G25260, OPUNC07G25740, OPUNC08G04390, OPUNC08G13570, OPUNC08G16490, OPUNC09G01430, OPUNC09G01480, OPUNC09G04270, OPUNC09G16400, OPUNC10G08850, OPUNC10G10710, OPUNC10G15300, OPUNC12G13080